Organism: Tumebacillus flagellatus. Proteins placed by automatic annotation (unreviewed entries).

Sub-pathway: pimeloyl-CoA from pimelate
Step 1 of 1: 6-carboxyhexanoate--CoA ligase (EC 6.2.1.14). Genes: bioW (EL26_12345, A0A074LRH0)
  heptanedioate + ATP + CoA = 6-carboxyhexanoyl-CoA + AMP + diphosphate [RHEA:14781]

Pathway: pimeloyl-CoA biosynthesis (metabolic intermediate metabolism) in Tumebacillus flagellatus.
